# Phytohormone action > cytokinin > perception and signal transduction > B-type ARR response activator

Organism: Micromonas commoda
Source: MapMan bin assignment (PLAZA 5.0)

Genes assigned to this bin (2):
- MCO04G379
- MCO15G332

Identifier: 11.4.2.4
Parent bin: Phytohormone action > cytokinin > perception and signal transduction
